MapMan bin: Vesicle trafficking > post-Golgi trafficking > vacuolar protein sorting > storage vacuole sorting receptor (RMR)
Species: Capsicum annuum
Database: MapMan bin assignment (PLAZA 5.0)
Identifier: 22.3.3.2
Parent bin: Vesicle trafficking > post-Golgi trafficking > vacuolar protein sorting

Genes assigned to this bin (2):
- CAN.G199.3
- CAN.G2.15
